EMBL GEMs Erythrobacter litoralis HTCC2594: Pyruvate metabolism
Organism: Erythrobacter litoralis HTCC2594
7 reactions and 5 genes.
The model file names no subsystems; reactions are grouped by the subsystem or pathway that their identifiers have in BiGG, VMH, KEGG or MetaCyc, so a group may be only a fragment of its pathway.

reaction | equation | compartment | EC | gene rule | PMID
Acetate kinase | Acetate + ATP <=> Acetyl phosphate + ADP | cytosol | 2.7.2.15 | WP_011414816.1 | -
Phosphotransacetylase | Acetyl-CoA + Phosphate <=> Acetyl phosphate + CoA | cytosol | 2.3.1.8 | - | -
Acetyl-CoA synthetase | Acetate + ATP + CoA => Acetyl-CoA + AMP + Diphosphate | cytosol | 6.2.1.1 | WP_011413860.1 | -
Alcohol dehydrogenase (ethanol) | Ethanol + NAD+ <=> Acetaldehyde + H+ + NADH | cytosol | 1.1.1.71 | WP_011415190.1 | -
Lactate racemase | L-Lactate <=> D-Lactate | cytosol | 5.1.2.1 | - | -
D-Lactaldehyde NAD+ oxidoreductase (glutathione-formylating) | Reduced glutathione + D-Lactaldehyde + NAD+ <=> H+ + (R)-S-Lactoylglutathione + NADH | cytosol | - | WP_011414845.1 or WP_011415190.1 | -
Oxaloacetate decarboxylase | H+ + Oxaloacetate => CO2 + Pyruvate | cytosol | 4.1.1.3 | WP_011413076.1 | -